Phosphatidylethanolamine biosynthesis in Faunimonas pinastri

Class: Phospholipid metabolism. Proteins placed by automatic annotation (unreviewed entries).

Sub-pathway: phosphatidylethanolamine from CDP-diacylglycerol
Step 2 of 2: phosphatidylserine decarboxylase (EC 4.1.1.65). Genes: psd (SAMN05216548_10855, A0A1H9J9R7)
  a 1,2-diacyl-sn-glycero-3-phospho-L-serine + H(+) = a 1,2-diacyl-sn-glycero-3-phosphoethanolamine + CO2 [RHEA:20828]
